MapMan bin: RNA biosynthesis > transcriptional regulation > AHL transcription factor superfamily > clade-B transcription factor (AHL)
Species: Acer truncatum
Database: MapMan bin assignment (PLAZA 5.0)
Identifier: 15.5.8.2
Parent bin: RNA biosynthesis > transcriptional regulation > AHL transcription factor superfamily

Genes assigned to this bin (11):
- Atru.chr1.634
- Atru.chr13.61
- Atru.chr2.888
- Atru.chr3.56
- Atru.chr5.314
- Atru.chr5.470
- Atru.chr6.1735
- Atru.chr8.1659
- Atru.chr9.1461
- Atru.chr9.2238
- Atru.chr9.2248
